A KEGG organism pathway
Organism: Budorcas taxicolor (takin) (Eukaryotes > Animals > Mammals > Artiodactyla)
The steps and any description are KEGG's general ones. This genome's genes are matched to them by orthology.

Reactions:
* Phosphatidylcholine => Linoleate. Phosphatidylcholine + H2O <=> 1-Acyl-sn-glycero-3-phosphocholine + Linoleate (R07064, EC 3.1.1.4). Catalysed by secretory phospholipase A2: 128043576, PLA2G2D (128043579), PLA2G5 (128043641), PLA2G2F (128043823), PLA2G2E (128043860), 128043915, PLA2G12B (128048759), PLA2G12A (128049731), PLA2G3 (128062612), PLA2G1B (128062616), PLA2G2C (128064021), 128064803, 128064814, 128064819; phospholipase B1, membrane-associated: PLB1 (128055719); cytosolic phospholipase A2: PLA2G4D (128053914), PLA2G4E (128053916), PLA2G4F (128053917), PLA2G4B (128054024), PLA2G4A (128061302); calcium-independent phospholipase A2: PLA2G6 (128047308); HRAS-like suppressor 3: 128068578, 128068580, 128068581, 128068582, 128068774, 128068776, 128068777, 128068778.
* Linoleate => (9Z,11E)-(13S)-13-Hydroperoxyoctadeca-9,11-dienoic acid. Linoleate + Oxygen <=> (9Z,11E)-(13S)-13-Hydroperoxyoctadeca-9,11-dienoic acid (R03626, EC 1.13.11.33). Catalysed by arachidonate 15-lipoxygenase: 128065115.
* Linoleate => 9(10)-EpOME. Linoleate + Oxygen + NADPH + H+ <=> 9(10)-EpOME + NADP+ + H2O (R07055, EC 1.14.14.1, 1.14.14.-). Catalysed by cytochrome P450 family 1 subfamily A2: 128066814; cytochrome P450 family 2 subfamily C: 128067928, 128067935, 128067944, 128067982, 128067983, 128067984, 128068009; cytochrome P450 family 2 subfamily E1: 128067945; cytochrome P450 family 2 subfamily J: 128044628, 128044629, 128045187; cytochrome P450 family 3 subfamily A: 128043210, 128043211, 128043212, 128043215.
* Linoleate => 12(13)-EpOME. Linoleate + Oxygen + NADPH + H+ <=> 12(13)-EpOME + NADP+ + H2O (R07056, EC 1.14.14.1, 1.14.14.-). Catalysed by cytochrome P450 family 1 subfamily A2: 128066814; cytochrome P450 family 2 subfamily C: 128067928, 128067935, 128067944, 128067982, 128067983, 128067984, 128068009; cytochrome P450 family 2 subfamily E1: 128067945; cytochrome P450 family 2 subfamily J: 128044628, 128044629, 128045187; cytochrome P450 family 3 subfamily A: 128043210, 128043211, 128043212, 128043215.

The pathway described above: Linoleic acid metabolism - Budorcas taxicolor (takin)
KEGG pathway btax00591
Class: Metabolism > Lipid metabolism
